MapMan bin: Carbohydrate metabolism > starch metabolism > degradation > hydrolysis and phosphorolysis > amylase activities > beta amylase
Species: Davidia involucrata
Database: MapMan bin assignment (PLAZA 5.0)
Identifier: 3.2.3.3.1.2
Parent bin: Carbohydrate metabolism > starch metabolism > degradation > hydrolysis and phosphorolysis > amylase activities

Genes assigned to this bin (7):
Dinv10331, Dinv18539, Dinv25161, Dinv27136, Dinv29782, Dinv38327, Dinv44427
